L-tryptophan degradation via pyruvate pathway in Vibrio furnissii

Class: Amino-acid degradation. Proteins placed by automatic annotation (unreviewed entries).

Sub-pathway: indole and pyruvate from L-tryptophan
Step 1 of 1: tryptophanase (EC 4.1.99.1). Genes: tnaA (AMR76_00075, A0A0Q2MIM9)
  L-tryptophan + H2O = indole + pyruvate + NH4(+) [RHEA:19553]
